# Virion - Human immunodeficiency virus - Acanthopagrus latus (yellowfin seabream)
KEGG pathway alat03260
Organism: Acanthopagrus latus (yellowfin seabream) (Eukaryotes > Animals > Fishes > other Teleostei)
Genes are placed on KEGG's reference pathway by orthology. The organism may not use every step.
Class: Genetic Information Processing > Information processing in viruses

Genes:
119006835: C-C chemokine receptor type 5 [K04180]
119011440: C-X-C chemokine receptor type 4-like [K04189]
cxcr4b (119026431): C-X-C chemokine receptor type 4b [K04189]
cd4-1 (119006345): T-cell surface glycoprotein CD4 [K06454]
